Cysteine biosynthesis in Xylella fastidiosa 9a5c

Genome GCF_000006725.1 (Gammaproteobacteria); 6 of 8 orthologous groups present.

- CysN, Sulfate adenylyltransferase large subunit (COG2895; EC 2.7.7.4): XF_RS06340 (WP_010894002.1, 660 aa)
- CysC, Adenylylsulfate kinase (COG0529; EC 2.7.1.25): XF_RS06340 (WP_010894002.1, 660 aa)
- CysH, Phosphoadenylyl sulfate (PAPS) reductase (COG0175; EC 1.8.4.8): XF_RS06320 (WP_010893998.1, 237 aa), XF_RS06335 (WP_031337887.1, 304 aa), XF_RS07570 (WP_010894234.1, 280 aa)
- CysJ, Sulfite reductase alpha subunit (flavoprotein) (COG0369; EC 1.8.1.2): XF_RS06330 (WP_010894000.1, 612 aa)
- CysI, Sulfite reductase beta subunit (hemoprotein) (COG0155; EC 1.8.1.2): XF_RS06325 (WP_010893999.1, 568 aa)
- CysK, Cysteine synthase (COG0031; EC 2.5.1.47): XF_RS00530 (WP_031336151.1, 368 aa), XF_RS02520 (WP_010893128.1, 456 aa), XF_RS03510 (WP_031338034.1, 319 aa)
Not found in this genome: MET3 (COG2046), CysE (COG1045)
